Organism: Sphingobacterium zhuxiongii. Proteins placed by automatic annotation (unreviewed entries).

Member: 6-carboxytetrahydropterin synthase (EC 4.1.2.50). Genes: GFH32_18010 (A0A5Q0QJ87)
  7,8-dihydroneopterin 3'-triphosphate + H2O = 6-carboxy-5,6,7,8-tetrahydropterin + triphosphate + acetaldehyde + 2 H(+) [RHEA:27966]
Member: 7-carboxy-7-deazaguanine synthase (EC 4.3.99.3). Genes: queE (GFH32_13570, A0A5Q0QHK1)
  6-carboxy-5,6,7,8-tetrahydropterin + H(+) = 7-carboxy-7-carbaguanine + NH4(+) [RHEA:27974]

Pathway: 7-cyano-7-deazaguanine biosynthesis (purine metabolism) in Sphingobacterium zhuxiongii.
